Organism: Brevundimonas alba. Proteins placed by automatic annotation (unreviewed entries).

Sub-pathway: D-ribose 5-phosphate from D-ribulose 5-phosphate (non-oxidative stage)
Step 1 of 1: ribose-5-phosphate isomerase (EC 5.3.1.6). Genes: rpiA (GGQ87_002416, A0A7X5YMV9)
  aldehydo-D-ribose 5-phosphate = D-ribulose 5-phosphate [RHEA:14657]

Sub-pathway: D-glyceraldehyde 3-phosphate and beta-D-fructose 6-phosphate from D-ribose 5-phosphate and D-xylulose 5-phosphate (non-oxidative stage)
Step 2 of 3: transaldolase (EC 2.2.1.2). Genes: tal (GGQ87_001140, A0A7X6BMY1)
  D-sedoheptulose 7-phosphate + D-glyceraldehyde 3-phosphate = D-erythrose 4-phosphate + beta-D-fructose 6-phosphate [RHEA:17053]

Sub-pathway: D-ribulose 5-phosphate from D-glucose 6-phosphate (oxidative stage)
Step 1 of 3: glucose-6-phosphate dehydrogenase (NADP(+)) (EC 1.1.1.49); glucose-6-phosphate dehydrogenase [NAD(P)(+)] (EC 1.1.1.363). Genes: zwf (GGQ87_001439, A0A7X6BP56)
  D-glucose 6-phosphate + NADP(+) = 6-phospho-D-glucono-1,5-lactone + NADPH + H(+) [RHEA:15841]
Step 2 of 3: 6-phosphogluconolactonase (EC 3.1.1.31). Genes: pgl (GGQ87_001438, A0A7X6BNX4)
  6-phospho-D-glucono-1,5-lactone + H2O = 6-phospho-D-gluconate + H(+) [RHEA:12556]

Pathway: pentose phosphate pathway (carbohydrate degradation) in Brevundimonas alba.
